Organism: Citrus clementina
Source: MapMan bin assignment (PLAZA 5.0)

Genes assigned to this bin (1):
- LOC18056067 (phosphoethanolamine N-methyltransferase 1)

MapMan bin: Lipid metabolism > glycerolipid biosynthesis > phosphatidylcholine > phospho-base N-methyltransferase
Identifier: 5.2.5.1
Parent bin: Lipid metabolism > glycerolipid biosynthesis > phosphatidylcholine
